UMP biosynthesis via salvage pathway in Klenkia soli

Class: Pyrimidine metabolism. Proteins placed by automatic annotation (unreviewed entries).

Sub-pathway: UMP from uracil
Step 1 of 1: uracil phosphoribosyltransferase (EC 2.4.2.9). Genes: SAMN05660199_01801 (A0A1H0IXJ9)
  UMP + diphosphate = 5-phospho-alpha-D-ribose 1-diphosphate + uracil [RHEA:13017]
